# Amino acid metabolism > degradation > aromatic amino acid > tyrosine > maleylacetoacetate isomerase

Organism: Allium sativum
Source: MapMan bin assignment (PLAZA 5.0)

Genes assigned to this bin (2):
- Asa5G04661
- Asa2G02367

Identifier: 4.2.8.4.3
Parent bin: Amino acid metabolism > degradation > aromatic amino acid > tyrosine
